Organism: Ruminiclostridium cellobioparum subsp. termitidis CT1112. Proteins placed by automatic annotation (unreviewed entries).

Sub-pathway: FMN from riboflavin (ATP route)
Step 1 of 1: riboflavin kinase (EC 2.7.1.26); FAD synthase (EC 2.7.7.2). Genes: CTER_1069 (S0FRK9)
  riboflavin + ATP = FMN + ADP + H(+) [RHEA:14357]
  FMN + ATP + H(+) = FAD + diphosphate [RHEA:17237]

Pathway: FMN biosynthesis (cofactor biosynthesis) in Ruminiclostridium cellobioparum subsp. termitidis CT1112.
